A KEGG organism pathway
Organism: Methanobacterium sp. BAmetb5 (Prokaryotes > Archaea > Methanobacteriota > Methanobacterium)
Derived from the reference map by orthology, which does not show that the pathway is active here.

Reactions:
  D-Mannose 6-phosphate <=> D-Mannose 1-phosphate (R01818, EC 5.4.2.8). Catalysed by phosphomannomutase / phosphoglucomutase: glmM (CIT02_06180).
  GDP-mannose => GDP-4-dehydro-6-deoxy-D-mannose. GDP-mannose <=> GDP-4-dehydro-6-deoxy-D-mannose + H2O (R00888, EC 4.2.1.47). Catalysed by GDPmannose 4,6-dehydratase: CIT02_00710, CIT02_02350.
  D-Fructose 1,6-bisphosphate => D-Fructose 6-phosphate. D-Fructose 1,6-bisphosphate + H2O <=> D-Fructose 6-phosphate + Orthophosphate (R00762, EC 3.1.3.11). Catalysed by fructose 1,6-bisphosphate aldolase/phosphatase: CIT02_10970.
  D-Fructose 1,6-bisphosphate <=> D-Glyceraldehyde 3-phosphate. D-Fructose 1,6-bisphosphate <=> Glycerone phosphate + D-Glyceraldehyde 3-phosphate (R01068, EC 4.1.2.13). Catalysed by fructose 1,6-bisphosphate aldolase/phosphatase: CIT02_10970; fructose-bisphosphate aldolase / 2-amino-3,7-dideoxy-D-threo-hept-6-ulosonate synthase: CIT02_02135.
  D-Glyceraldehyde 3-phosphate <=> Glycerone phosphate (R01015, EC 5.3.1.1). Catalysed by triosephosphate isomerase (TIM): tpiA (CIT02_05900).
  D-Fructose 1-phosphate <=> Glycerone phosphate + D-Glyceraldehyde (R02568, EC 4.1.2.13). Catalysed by fructose 1,6-bisphosphate aldolase/phosphatase: CIT02_10970; fructose-bisphosphate aldolase / 2-amino-3,7-dideoxy-D-threo-hept-6-ulosonate synthase: CIT02_02135.
  L-Fuculose 1-phosphate => (S)-Lactaldehyde + Glycerone phosphate. L-Fuculose 1-phosphate <=> Glycerone phosphate + (S)-Lactaldehyde (R02262, EC 4.1.2.17). Catalysed by L-fuculose-phosphate aldolase: CIT02_07355.

The pathway described above: Fructose and mannose metabolism - Methanobacterium sp. BAmetb5
KEGG pathway meto00051
Class: Metabolism > Carbohydrate metabolism
